Selenocysteinyl-tRNA(Sec) biosynthesis in Pseudochrobactrum saccharolyticum

Class: Aminoacyl-tRNA biosynthesis. Proteins placed by automatic annotation (unreviewed entries).

Sub-pathway: L-seryl-tRNA(Sec) from L-serine and tRNA(Sec)
Step 1 of 1: serine--tRNA ligase (EC 6.1.1.11). Genes: serS (HNQ68_001722, A0A7W8EQ18)
  tRNA(Sec) + L-serine + ATP = L-seryl-tRNA(Sec) + AMP + diphosphate + H(+) [RHEA:42580]
  tRNA(Ser) + L-serine + ATP = L-seryl-tRNA(Ser) + AMP + diphosphate + H(+) [RHEA:12292]
